Polyketide sugar unit biosynthesis - Jannaschia sp. CCS1
KEGG pathway jan00523
Organism: Jannaschia sp. CCS1 (Prokaryotes > Bacteria > Alphaproteobacteria > Jannaschia)
Genes are placed on KEGG's reference pathway by orthology. The organism may not use every step.
Class: Metabolism > Metabolism of terpenoids and polyketides

## dTDP-L-Rha biosynthesis, Glc-1P => dTDP-L-Rha (module M00793, complete in this genome)
1. D-Glucose 1-phosphate => dTDP-glucose. dTTP + D-Glucose 1-phosphate <=> Diphosphate + dTDP-glucose (R02328, EC 2.7.7.24). Catalysed by glucose-1-phosphate thymidylyltransferase: Jann_3841.
2. dTDP-glucose => dTDP-4-oxo-6-deoxy-D-glucose. dTDP-glucose <=> dTDP-4-oxo-6-deoxy-D-glucose + H2O (R06513, EC 4.2.1.46). Catalysed by dTDP-glucose 4,6-dehydratase: Jann_3843.
3. dTDP-4-oxo-6-deoxy-D-glucose <=> dTDP-4-dehydro-beta-L-rhamnose (R06514, EC 5.1.3.13). Catalysed by dTDP-4-dehydrorhamnose 3,5-epimerase: Jann_3844.
4. dTDP-4-dehydro-beta-L-rhamnose => dTDP-L-rhamnose. dTDP-L-rhamnose + NADP+ <=> dTDP-4-dehydro-beta-L-rhamnose + NADPH + H+ (R02777, EC 1.1.1.133). Catalysed by dTDP-4-dehydrorhamnose reductase: Jann_3842.

## Further reactions
dTDP-6-deoxy-beta-L-talose <=> dTDP-L-rhamnose (R10279, EC 5.1.3.25). Catalysed by dTDP-L-rhamnose 4-epimerase: Jann_4246.

## Compounds on the reference map, across all species
D-Glucose 1-phosphate; dTDP-4-dehydro-beta-L-rhamnose; dTDP-glucose; dTDP-6-deoxy-beta-L-talose; dTDP-L-rhamnose; dTDP-4-amino-4,6-dideoxy-D-glucose; dTDP-D-glucuronate; dTDP-3,4-dioxo-2,6-dideoxy-D-glucose; dTDP-D-fucose; dTDP-4-dimethylamino-4,6-dideoxy-5-C-methyl-D-allose; dTDP-4-oxo-5-C-methyl-L-rhamnose; dTDP-4-amino-4,6-dideoxy-5-C-methyl-D-allose; dTDP-4-oxo-6-deoxy-D-glucose; dTDP-3-oxo-6-deoxy-D-glucose; dTDP-3-oxo-4,6-dideoxy-D-glucose; dTDP-3-amino-3,4,6-trideoxy-D-glucose; dTDP-D-desosamine; dTDP-6-deoxy-D-allose; dTDP-3-methyl-4-oxo-2,6-dideoxy-L-allose; dTDP-L-mycarose; Maltol; dTDP-L-megosamine; dTDP-L-olivose; dTDP-L-oleandrose; dTDP-4-oxo-2,6-dideoxy-D-glucose; dTDP-3-amino-3,6-dideoxy-D-glucose; dTDP-4-oxo-6-deoxy-D-allose; dTDP-4-oxo-2,6-dideoxy-L-mannose; dTDP-4-oxo-2,6-dideoxy-D-allose; dTDP-D-mycaminose; dTDP-3-amino-2,3,6-trideoxy-4-keto-D-glucose; dTDP-5-dimethyl-L-lyxose; dTDP-3-oxo-2,6-dideoxy-D-glucose; dTDP-2,6-dideoxy-D-kanosamine; dTDP-D-angolosamine; dTDP-4-oxo-2,3,6-trideoxy-D-glucose; dTDP-4-amino-2,3,4,6-tetradeoxy-D-glucose; dTDP-D-forosamine; dTDP-3-methyl-4-oxo-2,6-dideoxy-D-glucose; dTDP-3-amino-3,6-dideoxy-alpha-D-galactopyranose; dTDP-3-dimethylamino-3,6-dideoxy-alpha-D-galactopyranose; dTDP-3-dehydro-6-deoxy-alpha-D-galactopyranose; dTDP-3-acetamido-3,6-dideoxy-alpha-D-galactopyranose; dTDP-alpha-D-fucofuranose; dTDP-3-O-methyl-4-oxo-2,6-dideoxy-L-mannose; dTDP-3-N,N-dimethylamino-2,3,6-trideoxy-4-keto-D-glucose; dTDP-3-N,N-dimethylamino-4-oxo-2,3,6-trideoxy-L-allose; dTDP-4-hydroxyamino-4,6-dideoxy-alpha-D-glucose; dTDP-4-deoxy-4-thio-alpha-D-digitoxose; dTDP-3-O-methyl-beta-L-rhamnose; dTDP-4-oxo-alpha-D-xylose; dTDP-4-oxo-2-deoxy-alpha-D-pentos-2-ene; dTDP-4-oxo-2-deoxy-beta-L-xylose; dTDP-4-amino-2,4-dideoxy-beta-L-xylose; dTDP-4-methylamino-2,4-dideoxy-beta-L-xylose; dTDP-4-ethylamino-3-O-methyl-2,4-dideoxy-L-threo-pentopyranose; dTDP-3-methyl-4-oxo-alpha-D-ribopyranose; dTDP-madurosamine

## Modules complete in this genome
dTDP-L-Rha biosynthesis, Glc-1P => dTDP-L-Rha (M00793)

## Related pathways
Novobiocin biosynthesis; Amino sugar and nucleotide sugar metabolism; Streptomycin biosynthesis
